Phospholipid metabolism in Thermobispora bispora DSM 43833

Class: Lipid metabolism. Proteins placed by automatic annotation (unreviewed entries).

Member: phosphate acyltransferase (EC 2.3.1.274). Genes: plsX (Tbis_3318, D6Y946)
  a fatty acyl-[ACP] + phosphate = an acyl phosphate + holo-[ACP] [RHEA:42292]
Other members. Genes: Tbis_1096 (D6Y7Z9), Tbis_1691 (D6YB44)
